Pyrimidine metabolism - Nonomuraea phyllanthi
KEGG pathway now00240
Organism: Nonomuraea phyllanthi (Prokaryotes > Bacteria > Actinomycetota > Nonomuraea)
Projected from a reference pathway through KEGG orthologs, so not all of it need apply to this organism.
Class: Metabolism > Nucleotide metabolism

Pyrimidine deoxyribonucleotide biosynthesis, UDP => dTTP (module M00938, complete in this genome)
(1) UDP => dUDP. dUDP + Thioredoxin disulfide + H2O <=> Thioredoxin + UDP (R02018, EC 1.17.4.1). Catalysed by ribonucleoside-diphosphate reductase alpha chain: GBF35_35020, GBF35_38450; ribonucleoside-diphosphate reductase beta chain: GBF35_35015, GBF35_39470.
(2) dUDP <=> dUTP. ATP + dUDP <=> ADP + dUTP (R02331, EC 2.7.4.6). Catalysed by nucleoside-diphosphate kinase: GBF35_39080.
(3) dUTP => dUMP. dUTP + H2O <=> dUMP + Diphosphate (R02100, EC 3.6.1.23). Catalysed by dUTP diphosphatase: GBF35_37250.
(4) dUMP => dTMP. 5,10-Methylenetetrahydrofolate + dUMP + NADPH + H+ <=> Tetrahydrofolate + dTMP + NADP+ (R06613, EC 2.1.1.148). Catalysed by thymidylate synthase (FAD): GBF35_21800, thyX (GBF35_38115).
(5) dTMP => dTDP. ATP + dTMP <=> ADP + dTDP (R02094, EC 2.7.4.9). Catalysed by dTMP kinase: tmk (GBF35_50540).
(6) dTDP <=> dTTP. ATP + dTDP <=> ADP + dTTP (R02093, EC 2.7.4.6). Catalysed by nucleoside-diphosphate kinase: GBF35_39080.

Pyrimidine ribonucleotide biosynthesis, UMP => UDP/UTP,CDP/CTP (module M00052, complete in this genome)
(1) UMP <=> UDP. ATP + UMP <=> ADP + UDP (R00158, EC 2.7.4.22). Catalysed by uridylate kinase: GBF35_09720.
(2) UDP <=> UTP. ATP + UDP <=> ADP + UTP (R00156, EC 2.7.4.6). Catalysed by nucleoside-diphosphate kinase: GBF35_39080.
(3) UTP => CTP. ATP + UTP + Ammonia <=> ADP + Orthophosphate + CTP (R00571, EC 6.3.4.2). Catalysed by CTP synthase: GBF35_18915. Alternatively: ATP + UTP + L-Glutamine + H2O <=> ADP + Orthophosphate + CTP + L-Glutamate (R00573, EC 6.3.4.2). Catalysed by CTP synthase: GBF35_18915.
(4) CTP <=> CDP. ATP + CDP <=> ADP + CTP (R00570, EC 2.7.4.6). Catalysed by nucleoside-diphosphate kinase: GBF35_39080.

Deoxyribonucleotide biosynthesis, ADP/GDP/CDP/UDP => dATP/dGTP/dCTP/dUTP (module M00053, complete in this genome)
(1) ADP => dADP. dADP + Thioredoxin disulfide + H2O <=> Thioredoxin + ADP (R02017, EC 1.17.4.1). Catalysed by ribonucleoside-diphosphate reductase alpha chain: GBF35_35020, GBF35_38450; ribonucleoside-diphosphate reductase beta chain: GBF35_35015, GBF35_39470.
(2) dADP => dATP. ATP + dADP <=> ADP + dATP (R01137, EC 2.7.4.6). Catalysed by nucleoside-diphosphate kinase: GBF35_39080.
(3) New starting compound: GDP => dGDP. dGDP + Thioredoxin disulfide + H2O <=> GDP + Thioredoxin (R02019, EC 1.17.4.1). Catalysed by ribonucleoside-diphosphate reductase alpha chain: GBF35_35020, GBF35_38450; ribonucleoside-diphosphate reductase beta chain: GBF35_35015, GBF35_39470.
(4) dGDP => dGTP. ATP + dGDP <=> ADP + dGTP (R01857, EC 2.7.4.6). Catalysed by nucleoside-diphosphate kinase: GBF35_39080.
(5) New starting compound: CDP => dCDP. dCDP + Thioredoxin disulfide + H2O <=> Thioredoxin + CDP (R02024, EC 1.17.4.1). Catalysed by ribonucleoside-diphosphate reductase alpha chain: GBF35_35020, GBF35_38450; ribonucleoside-diphosphate reductase beta chain: GBF35_35015, GBF35_39470.
(6) dCDP <=> dCTP. ATP + dCDP <=> ADP + dCTP (R02326, EC 2.7.4.6). Catalysed by nucleoside-diphosphate kinase: GBF35_39080.
(7) New starting compound: UDP => dUDP. Reaction R02018 (GBF35_35020, GBF35_38450, GBF35_35015, GBF35_39470), as in step 1 of module M00938.
(8) dUDP <=> dUTP. Reaction R02331 (GBF35_39080), as in step 2 of module M00938.

De novo pyrimidine biosynthesis, glutamine (+ PRPP) => UMP (module M00051, partly present)
(1) L-Glutamine => Carbamoyl phosphate. 2 ATP + L-Glutamine + HCO3- + H2O <=> 2 ADP + Orthophosphate + L-Glutamate + Carbamoyl phosphate (R00575, EC 6.3.5.5). Catalysed by carbamoyl-phosphate synthase large subunit: carB (GBF35_18080); carbamoyl-phosphate synthase small subunit: carA (GBF35_18075).
(2) Carbamoyl phosphate => N-Carbamoyl-L-aspartate. Carbamoyl phosphate + L-Aspartate <=> Orthophosphate + N-Carbamoyl-L-aspartate (R01397, EC 2.1.3.2). Catalysed by aspartate carbamoyltransferase catalytic subunit: GBF35_18065.
(3) N-Carbamoyl-L-aspartate <=> (S)-Dihydroorotate. (S)-Dihydroorotate + H2O <=> N-Carbamoyl-L-aspartate (R01993, EC 3.5.2.3). Catalysed by dihydroorotase: GBF35_18070.
(4) (S)-Dihydroorotate <=> Orotate. (S)-Dihydroorotate + Quinone <=> Orotate + Hydroquinone (R01868, EC 1.3.5.2). Catalysed by dihydroorotate dehydrogenase: GBF35_48170. Alternatively: (S)-Dihydroorotate + NAD+ <=> Orotate + H+ + NADH (R01869, EC 1.3.1.14). Catalysed by dihydroorotate dehydrogenase electron transfer subunit: GBF35_18085; dihydroorotate dehydrogenase (NAD+) catalytic subunit: GBF35_18090.
(5) Orotate + 5-Phospho-alpha-D-ribose 1-diphosphate <=> Orotidine 5'-phosphate. Orotidine 5'-phosphate + Diphosphate <=> Orotate + 5-Phospho-alpha-D-ribose 1-diphosphate (R01870, EC 2.4.2.10). Catalysed by orotate phosphoribosyltransferase: GBF35_01535.
(6) Orotidine 5'-phosphate => UMP. Orotidine 5'-phosphate <=> UMP + CO2 (R00965, EC 4.1.1.23). Catalysed by orotidine-5'-phosphate decarboxylase: pyrF (GBF35_18095), pyrF (GBF35_34120).

Further reactions
3-Ureidopropionate => beta-Alanine. 3-Ureidopropionate + H2O <=> beta-Alanine + CO2 + Ammonia (R00905, EC 3.5.1.6). Catalysed by beta-ureidopropionase / N-carbamoyl-L-amino-acid hydrolase: GBF35_09155.
(R)-3-Ureidoisobutyrate => (R)-3-Amino-2-methylpropanoate. (R)-3-Ureidoisobutyrate + H2O <=> (R)-3-Amino-2-methylpropanoate + CO2 + Ammonia (R04666, EC 3.5.1.6). Catalysed by beta-ureidopropionase / N-carbamoyl-L-amino-acid hydrolase: GBF35_09155.
Uracil => UMP. UMP + Diphosphate <=> Uracil + 5-Phospho-alpha-D-ribose 1-diphosphate (R00966, EC 2.4.2.9). Catalysed by uracil phosphoribosyltransferase: GBF35_51280; pyrimidine operon attenuation protein / uracil phosphoribosyltransferase: pyrR (GBF35_18060).
UMP => Uridine. UMP + H2O <=> Uridine + Orthophosphate (R00963, EC 3.1.3.5). Catalysed by 5'-nucleotidase: GBF35_03825; 5'-nucleotidase: GBF35_19530; 5'/3'-nucleotidase: GBF35_39650.
Uridine => UMP. ATP + Uridine <=> ADP + UMP (R00964, EC 2.7.1.48). Catalysed by uridine kinase: GBF35_38020.
Barbiturate <=> 3-Oxo-3-ureidopropanoate. Barbiturate + H2O <=> 3-Oxo-3-ureidopropanoate (R02139, EC 3.5.2.1). Catalysed by barbiturase: GBF35_36215.
Uracil <=> Pseudouridine 5'-phosphate. Uracil + D-Ribose 5-phosphate <=> Pseudouridine 5'-phosphate + H2O (R01055, EC 4.2.1.70). Catalysed by pseudouridylate synthase: GBF35_35665.
Uridine => UMP. UTP + Uridine <=> UDP + UMP (R00967). Catalysed by uridine kinase: GBF35_38020.
Uridine => UMP. GTP + Uridine <=> GDP + UMP (R00968, EC 2.7.1.48). Catalysed by uridine kinase: GBF35_38020.
Uridine => UMP. ITP + Uridine <=> IDP + UMP (R00970). Catalysed by uridine kinase: GBF35_38020.
Uridine => UMP. dGTP + Uridine <=> dGDP + UMP (R01880). Catalysed by uridine kinase: GBF35_38020.
Uridine => UMP. dTTP + Uridine <=> dTDP + UMP (R02097). Catalysed by uridine kinase: GBF35_38020.
Uridine => UMP. dCTP + Uridine <=> dCDP + UMP (R02327). Catalysed by uridine kinase: GBF35_38020.
Uridine => UMP. dUTP + Uridine <=> dUDP + UMP (R02332). Catalysed by uridine kinase: GBF35_38020.
5-Methylbarbiturate <=> 3-Oxo-3-ureidoisobutyrate. 5-Methylbarbiturate + H2O <=> 3-Oxo-3-ureidoisobutyrate (R10777, EC 3.5.2.1). Catalysed by barbiturase: GBF35_36215.
dUMP => dUDP. ATP + dUMP <=> ADP + dUDP (R02098, EC 2.7.4.9). Catalysed by dTMP kinase: tmk.
dUMP => Deoxyuridine. dUMP + H2O <=> Deoxyuridine + Orthophosphate (R02102, EC 3.1.3.5). Catalysed by 5'-nucleotidase: GBF35_03825; 5'-nucleotidase: GBF35_19530; 5'/3'-nucleotidase: GBF35_39650.
Deoxyuridine => dUMP. ATP + Deoxyuridine <=> ADP + dUMP (R02099, EC 2.7.1.21). Catalysed by thymidine kinase: GBF35_36405.
Deoxyuridine <=> Uracil. Deoxyuridine + Orthophosphate <=> Uracil + 2-Deoxy-D-ribose 1-phosphate (R02484, EC 2.4.2.4). Catalysed by thymidine phosphorylase: GBF35_05765.
dTMP => Thymidine. dTMP + H2O <=> Thymidine + Orthophosphate (R01569, EC 3.1.3.5). Catalysed by 5'-nucleotidase: GBF35_03825; 5'-nucleotidase: GBF35_19530; 5'/3'-nucleotidase: GBF35_39650.
Thymidine => dTMP. ATP + Thymidine <=> ADP + dTMP (R01567, EC 2.7.1.21). Catalysed by thymidine kinase: GBF35_36405.
Thymidine <=> Thymine + 2-Deoxy-D-ribose 1-phosphate. Thymidine + Orthophosphate <=> Thymine + 2-Deoxy-D-ribose 1-phosphate (R01570, EC 2.4.2.4). Catalysed by thymidine phosphorylase: GBF35_05765.
dTTP => dTMP. dTTP + H2O <=> dTMP + Diphosphate (R11323, EC 3.6.1.-). Catalysed by nucleoside triphosphate pyrophosphatase: GBF35_38660.
UTP => UMP. UTP + H2O <=> UMP + Diphosphate (R00662, EC 3.6.1.-). Catalysed by nucleoside triphosphate pyrophosphatase: GBF35_38660.
CTP => CMP. CTP + H2O <=> CMP + Diphosphate (R00515, EC 3.6.1.-). Catalysed by nucleoside triphosphate pyrophosphatase: GBF35_38660.
Cytidine => CMP. ATP + Cytidine <=> ADP + CMP (R00513, EC 2.7.1.48). Catalysed by uridine kinase: GBF35_38020.
CMP => Cytidine. CMP + H2O <=> Cytidine + Orthophosphate (R00511, EC 3.1.3.5). Catalysed by 5'-nucleotidase: GBF35_03825; 5'-nucleotidase: GBF35_19530; 5'/3'-nucleotidase: GBF35_39650.
Cytidine => CMP. UTP + Cytidine <=> UDP + CMP (R00516). Catalysed by uridine kinase: GBF35_38020.
CMP <=> CDP. ATP + CMP <=> ADP + CDP (R00512, EC 2.7.4.25). Catalysed by CMP/dCMP kinase: GBF35_18990.
dCMP => Deoxycytidine. dCMP + H2O <=> Deoxycytidine + Orthophosphate (R01664, EC 3.1.3.5). Catalysed by 5'-nucleotidase: GBF35_03825; 5'-nucleotidase: GBF35_19530; 5'/3'-nucleotidase: GBF35_39650.
dCMP <=> dCDP. ATP + dCMP <=> ADP + dCDP (R01665, EC 2.7.4.25). Catalysed by CMP/dCMP kinase: GBF35_18990.
2'-Deoxy-5-hydroxymethylcytidine-5'-diphosphate => 2'-Deoxy-5-hydroxymethylcytidine-5'-triphosphate. 2'-Deoxy-5-hydroxymethylcytidine-5'-diphosphate + ATP <=> 2'-Deoxy-5-hydroxymethylcytidine-5'-triphosphate + ADP (R00139, EC 2.7.4.6). Catalysed by nucleoside-diphosphate kinase: GBF35_39080.
Deoxycytidine => Deoxyuridine. Deoxycytidine + H2O <=> Deoxyuridine + Ammonia (R02485, EC 3.5.4.5). Catalysed by cytidine deaminase: GBF35_01225, GBF35_05760.
dCTP => dUTP. dCTP + H2O <=> dUTP + Ammonia (R02325, EC 3.5.4.13). Catalysed by dCTP deaminase: GBF35_03805.
Cytidine => CMP. GTP + Cytidine <=> GDP + CMP (R00517, EC 2.7.1.48). Catalysed by uridine kinase: GBF35_38020.
Cytidine => CMP. dATP + Cytidine <=> dADP + CMP (R01548). Catalysed by uridine kinase: GBF35_38020.
Cytidine => Uridine. Cytidine + H2O <=> Uridine + Ammonia (R01878, EC 3.5.4.5). Catalysed by cytidine deaminase: GBF35_01225, GBF35_05760.
Cytidine => CMP. dGTP + Cytidine <=> dGDP + CMP (R02091). Catalysed by uridine kinase: GBF35_38020.
Cytidine => CMP. dCTP + Cytidine <=> dCDP + CMP (R02371). Catalysed by uridine kinase: GBF35_38020.
Cytidine => CMP. dUTP + Cytidine <=> dUDP + CMP (R02372). Catalysed by uridine kinase: GBF35_38020.
3'-UMP => Uridine. 3'-UMP + H2O <=> Uridine + Orthophosphate (R01877, EC 3.1.3.6). Catalysed by 5'/3'-nucleotidase: GBF35_39650.
3'-CMP => Cytidine. 3'-CMP + H2O <=> Cytidine + Orthophosphate (R02370, EC 3.1.3.6). Catalysed by 5'/3'-nucleotidase: GBF35_39650.

Compounds on the reference map, across all species
UDP; DNA; RNA; CMP; CTP; L-Glutamine; UTP; Urea; beta-Alanine; UMP; Uracil; CDP; 5-Phospho-alpha-D-ribose 1-diphosphate; Carbamoyl phosphate; Thymine; Thymidine; 3-Oxopropanoate; dCMP; Orotate; Uridine; (S)-Dihydroorotate; dTDP; dTMP; dUMP; Cytosine; Malonate; 5,6-Dihydrouracil; N-Carbamoyl-L-aspartate; dCTP; dTTP; dUTP; Cytidine; Deoxyuridine; 2-Deoxy-D-ribose 1-phosphate; dCDP; Barbiturate; Deoxycytidine; 3',5'-Cyclic CMP; 3-Hydroxypropanoate; Orotidine 5'-phosphate; Pseudouridine 5'-phosphate; (R)-3-Amino-2-methylpropanoate; dUDP; 3'-UMP; Carbamate; Pseudouridine; Methylmalonate; 2',3'-Cyclic CMP; 2',3'-Cyclic UMP; 5-Methylcytosine; 3-Ureidopropionate; 5-Hydroxymethyldeoxycytidylate; 5-Methylbarbiturate; 3'-CMP; P1,P4-Bis(5'-uridyl) tetraphosphate; 2'-Deoxy-5-hydroxymethylcytidine-5'-diphosphate; 2'-Deoxy-5-hydroxymethylcytidine-5'-triphosphate; 3-Oxo-3-ureidopropanoate; (Z)-3-Ureidoacrylate peracid; (Z)-3-Peroxyaminoacrylate; Aminoacrylate; Ureidoacrylate; 3-Oxo-3-ureidoisobutyrate; (R)-5,6-Dihydrothymine; (R)-3-Ureidoisobutyrate; 3',5'-Cyclic UMP

Modules complete in this genome
Pyrimidine ribonucleotide biosynthesis, UMP => UDP/UTP,CDP/CTP (M00052)
Deoxyribonucleotide biosynthesis, ADP/GDP/CDP/UDP => dATP/dGTP/dCTP/dUTP (M00053)
Pyrimidine deoxyribonucleotide biosynthesis, UDP => dTTP (M00938)

Related pathways
Pentose phosphate pathway; Arginine biosynthesis; Alanine, aspartate and glutamate metabolism; Valine, leucine and isoleucine degradation; beta-Alanine metabolism
